Organism: Fusarium verticillioides 7600. Proteins placed by automatic annotation (unreviewed entries).

Sub-pathway: phenylpyruvate from prephenate
Step 1 of 1: prephenate dehydratase (EC 4.2.1.51). Genes: FVEG_07047 (W7M4Y1)
  prephenate + H(+) = 3-phenylpyruvate + CO2 + H2O [RHEA:21648]

Pathway: L-phenylalanine biosynthesis (amino-acid biosynthesis) in Fusarium verticillioides 7600.
